Organism: Massilia eurypsychrophila. Proteins placed by automatic annotation (unreviewed entries).

Sub-pathway: heme O from protoheme
Step 1 of 1: heme o synthase (EC 2.5.1.141). Genes: ctaB (CR105_09410, A0A2G8TIB3)
  heme b + (2E,6E)-farnesyl diphosphate + H2O = Fe(II)-heme o + diphosphate [RHEA:28070]

Pathway: heme O biosynthesis (porphyrin-containing compound metabolism) in Massilia eurypsychrophila.
